Multi-process regulation > phosphatidylinositol and inositol phosphate system > degradation > 5-phosphatase activities
Citrus clementina, MapMan bin assignment (PLAZA 5.0)

Identifier: 27.5.2.4
Parent bin: Multi-process regulation > phosphatidylinositol and inositol phosphate system > degradation
Child terms with annotated genes: Multi-process regulation > phosphatidylinositol and inositol phosphate system > degradation > 5-phosphatase activities > type-I inositol-polyphosphate 5-phosphatase (8); Multi-process regulation > phosphatidylinositol and inositol phosphate system > degradation > 5-phosphatase activities > type-II inositol-polyphosphate 5-phosphatase (2); Multi-process regulation > phosphatidylinositol and inositol phosphate system > degradation > 5-phosphatase activities > type-IV inositol-polyphosphate 5-phosphatase (1)

Multi-process regulation > phosphatidylinositol and inositol phosphate system > degradation > 5-phosphatase activities > type-I inositol-polyphosphate 5-phosphatase (8):
LOC18039882, LOC18052855, LOC18043017, LOC18037600, LOC18041800, LOC18038194, LOC18044844, LOC18047168

Multi-process regulation > phosphatidylinositol and inositol phosphate system > degradation > 5-phosphatase activities > type-II inositol-polyphosphate 5-phosphatase (2):
- LOC18050609 (type II inositol polyphosphate 5-phosphatase 15)
- LOC18046633 (type I inositol polyphosphate 5-phosphatase 12)

Multi-process regulation > phosphatidylinositol and inositol phosphate system > degradation > 5-phosphatase activities > type-IV inositol-polyphosphate 5-phosphatase (1):
- LOC18040256 (type IV inositol polyphosphate 5-phosphatase 11)
